One subsystem of EMBL GEMs Conexibacter woesei DSM 14684, a genome-scale metabolic model of Conexibacter woesei DSM 14684: 8 reactions and 14 genes.
The model file names no subsystems; reactions are grouped by the subsystem or pathway that their identifiers have in BiGG, VMH, KEGG or MetaCyc, so a group may be only a fragment of its pathway.

1. Alanine racemase, EC 5.1.1.1
   L-Alanine <-> D-Alanine  (cytosol)
   Genes: WP_012932514.1 or WP_012933365.1

2. L-alanine transaminase, EC 2.6.1.2
   2-Oxoglutarate + L-Alanine <-> L-Glutamate + Pyruvate  (cytosol)
   Genes: WP_012932697.1 or WP_012937053.1

3. Aspartate transaminase, EC 2.6.1.1
   2-Oxoglutarate + L-Aspartate <-> L-Glutamate + Oxaloacetate  (cytosol)
   Genes: WP_012934726.1 or WP_012935611.1 or WP_012936121.1 or WP_012937001.1 or WP_012937053.1

4. E L-alanine-alpha-keto acid aminotransferase, EC 2.6.1.12
   L-Alanine + Oxaloacetate <-> L-Aspartate + Pyruvate  (cytosol)
   Genes: WP_012935611.1

5. Asparagine synthase (glutamine-hydrolysing), EC 6.3.5.4
   L-Aspartate + ATP + L-Glutamine + H2O -> AMP + L-Asparagine + L-Glutamate + H+ + Diphosphate  (cytosol)
   Genes: WP_012936755.1 or WP_012936775.1

6. L-asparaginase, EC 3.5.1.38
   L-Asparagine + H2O -> L-Aspartate + Ammonium  (cytosol)
   Genes: WP_012931678.1 or WP_012931679.1 or WP_012931681.1

7. L-aspartate oxidase, EC 1.4.3.2
   L-Aspartate + H2O + O2 -> Hydrogen peroxide + Ammonium + Oxaloacetate  (cytosol)
   Genes: WP_012933336.1

8. L-asparaginase, EC 3.5.1.38
   L-Asparagine + H2O -> L-Aspartate + Ammonium  (periplasm)
   Genes: WP_012931679.1 or WP_012931681.1

Subsystem: Alanine and Aspartate Metabolism